A KEGG organism pathway
Organism: Mesorhizobium mediterraneum (Prokaryotes > Bacteria > Alphaproteobacteria > Mesorhizobium)
Projected from a reference pathway through KEGG orthologs, so not all of it need apply to this organism.

Reaction sequence 1:
Step 1: beta-D-Glucose 6-phosphate => D-Glucono-1,5-lactone 6-phosphate. beta-D-Glucose 6-phosphate + NADP+ <=> D-Glucono-1,5-lactone 6-phosphate + NADPH + H+ (R02736, EC 1.1.1.363, 1.1.1.49). Catalysed by glucose-6-phosphate 1-dehydrogenase: zwf (LRP31_04815), zwf (LRP31_31840). Alternatively: beta-D-Glucose 6-phosphate + NAD+ <=> D-Glucono-1,5-lactone 6-phosphate + NADH + H+ (R10907, EC 1.1.1.363). Catalysed by glucose-6-phosphate 1-dehydrogenase: zwf.
Step 2: D-Glucono-1,5-lactone 6-phosphate => 6-Phospho-D-gluconate. D-Glucono-1,5-lactone 6-phosphate + H2O <=> 6-Phospho-D-gluconate (R02035, EC 3.1.1.31). Catalysed by 6-phosphogluconolactonase: pgl (LRP31_31845); 6-phosphogluconolactonase: LRP31_30615.
Step 3: 6-Phospho-D-gluconate => D-Ribulose 5-phosphate. 6-Phospho-D-gluconate + NADP+ <=> D-Ribulose 5-phosphate + CO2 + NADPH + H+ (R01528, EC 1.1.1.44). Catalysed by 6-phosphogluconate dehydrogenase: gnd (LRP31_04820), gndA (LRP31_08535). Alternatively: 6-Phospho-D-gluconate + NAD+ <=> D-Ribulose 5-phosphate + CO2 + NADH + H+ (R10221, EC 1.1.1.343). Catalysed by 6-phosphogluconate dehydrogenase: gnd, gndA.
Step 4: D-Ribulose 5-phosphate <=> D-Xylulose 5-phosphate (R01529, EC 5.1.3.1). Catalysed by ribulose-phosphate 3-epimerase: rpe (LRP31_03115), LRP31_07160, rpe (LRP31_13870).
Step 5: From the product of step 3: D-Ribulose 5-phosphate <=> D-Ribose 5-phosphate. D-Ribose 5-phosphate <=> D-Ribulose 5-phosphate (R01056, EC 5.3.1.6). Catalysed by ribose 5-phosphate isomerase A: rpiA (LRP31_21340).
Step 6: D-Ribose 5-phosphate + D-Xylulose 5-phosphate <=> Sedoheptulose 7-phosphate + D-Glyceraldehyde 3-phosphate. Sedoheptulose 7-phosphate + D-Glyceraldehyde 3-phosphate <=> D-Ribose 5-phosphate + D-Xylulose 5-phosphate (R01641, EC 2.2.1.1). Catalysed by transketolase: tkt (LRP31_06625), tkt (LRP31_13895).
Step 7: Sedoheptulose 7-phosphate + D-Glyceraldehyde 3-phosphate <=> D-Erythrose 4-phosphate + D-Fructose 6-phosphate (R08575, EC 2.2.1.2). Catalysed by transaldolase: fsa (LRP31_05510).
Step 8: D-Erythrose 4-phosphate + D-Xylulose 5-phosphate <=> D-Fructose 6-phosphate + D-Glyceraldehyde 3-phosphate. D-Fructose 6-phosphate + D-Glyceraldehyde 3-phosphate <=> D-Erythrose 4-phosphate + D-Xylulose 5-phosphate (R01067, EC 2.2.1.1). Catalysed by transketolase: tkt.
Step 9: D-Fructose 6-phosphate <=> alpha-D-Glucose 6-phosphate. alpha-D-Glucose 6-phosphate <=> D-Fructose 6-phosphate (R13199, EC 5.3.1.9). Catalysed by glucose-6-phosphate isomerase: pgi (LRP31_00640); glucose-6-phosphate isomerase, archaeal: LRP31_14170.
Step 10: alpha-D-Glucose 6-phosphate <=> beta-D-Glucose 6-phosphate (R02739, EC 5.3.1.9). Catalysed by glucose-6-phosphate isomerase: pgi; glucose-6-phosphate isomerase, archaeal: LRP31_14170.

Reaction sequence 2:
Step 1: D-Ribulose 5-phosphate + Formaldehyde <=> D-arabino-Hex-3-ulose 6-phosphate (R05338, EC 4.1.2.43). Catalysed by 3-hexulose-6-phosphate synthase: LRP31_14175.
Step 2: D-arabino-Hex-3-ulose 6-phosphate <=> D-Fructose 6-phosphate (R05339, EC 5.3.1.27). Catalysed by 6-phospho-3-hexuloisomerase: LRP31_14180.
Step 3: D-Fructose 6-phosphate => D-Fructose 1,6-bisphosphate. ATP + D-Fructose 6-phosphate <=> ADP + D-Fructose 1,6-bisphosphate (R00756, EC 2.7.1.11). Catalysed by ATP-dependent phosphofructokinase / diphosphate-dependent phosphofructokinase: LRP31_01785.
Step 4: D-Fructose 1,6-bisphosphate <=> D-Glyceraldehyde 3-phosphate. D-Fructose 1,6-bisphosphate <=> Glycerone phosphate + D-Glyceraldehyde 3-phosphate (R01068, EC 4.1.2.13). Catalysed by fructose-bisphosphate aldolase, class I: LRP31_06605; fructose-bisphosphate aldolase, class II: fba (LRP31_13890), fba (LRP31_30050).

Reaction sequence 3:
Step 1: beta-D-Glucose 6-phosphate => D-Glucono-1,5-lactone 6-phosphate. Reaction R02736 (zwf), as in step 1 of reaction sequence 1.
Step 2: D-Glucono-1,5-lactone 6-phosphate => 6-Phospho-D-gluconate. Reaction R02035 (pgl, LRP31_30615), as in step 2 of reaction sequence 1.
Step 3: 6-Phospho-D-gluconate => 2-Dehydro-3-deoxy-6-phospho-D-gluconate. 6-Phospho-D-gluconate <=> 2-Dehydro-3-deoxy-6-phospho-D-gluconate + H2O (R02036, EC 4.2.1.12). Catalysed by phosphogluconate dehydratase: edd (LRP31_31850).
Step 4: 2-Dehydro-3-deoxy-6-phospho-D-gluconate <=> D-Glyceraldehyde 3-phosphate + Pyruvate (R05605, EC 4.1.2.14). Catalysed by 2-dehydro-3-deoxyphosphogluconate aldolase / (4S)-4-hydroxy-2-oxoglutarate aldolase: LRP31_11860.

Further reactions:
  D-Ribose 5-phosphate <=> 5-Phospho-alpha-D-ribose 1-diphosphate. ATP + D-Ribose 5-phosphate <=> AMP + 5-Phospho-alpha-D-ribose 1-diphosphate (R01049, EC 2.7.6.1). Catalysed by ribose-phosphate pyrophosphokinase: LRP31_12830.
  2-Dehydro-3-deoxy-D-gluconate => 2-Dehydro-3-deoxy-6-phospho-D-gluconate. ATP + 2-Dehydro-3-deoxy-D-gluconate <=> ADP + 2-Dehydro-3-deoxy-6-phospho-D-gluconate (R01541, EC 2.7.1.45). Catalysed by 2-dehydro-3-deoxygluconokinase: LRP31_18465.
  D-Xylulose 5-phosphate => D-Glyceraldehyde 3-phosphate. D-Xylulose 5-phosphate + Orthophosphate <=> Acetyl phosphate + D-Glyceraldehyde 3-phosphate + H2O (R01621, EC 4.1.2.9). Catalysed by xylulose-5-phosphate/fructose-6-phosphate phosphoketolase: LRP31_14370.
  D-Fructose 6-phosphate <=> D-Fructose 1,6-bisphosphate. Diphosphate + D-Fructose 6-phosphate <=> Orthophosphate + D-Fructose 1,6-bisphosphate (R00764, EC 2.7.1.90). Catalysed by ATP-dependent phosphofructokinase / diphosphate-dependent phosphofructokinase: LRP31_01785.
  D-Fructose 1,6-bisphosphate => D-Fructose 6-phosphate. D-Fructose 1,6-bisphosphate + H2O <=> D-Fructose 6-phosphate + Orthophosphate (R00762, EC 3.1.3.11). Catalysed by fructose-1,6-bisphosphatase I: LRP31_13905; fructose-1,6-bisphosphatase II / sedoheptulose-1,7-bisphosphatase: glpX (LRP31_19330).
  alpha-D-Glucose 6-phosphate <=> beta-D-Fructose 6-phosphate (R02740, EC 5.3.1.9). Catalysed by glucose-6-phosphate isomerase: pgi; glucose-6-phosphate isomerase, archaeal: LRP31_14170.
  D-Gluconic acid => 6-Phospho-D-gluconate. ATP + D-Gluconic acid <=> ADP + 6-Phospho-D-gluconate (R01737, EC 2.7.1.12). Catalysed by gluconokinase: LRP31_16650.
  D-Glycerate => 2-Phospho-D-glycerate. D-Glycerate + ATP <=> 2-Phospho-D-glycerate + ADP (R08572, EC 2.7.1.165). Catalysed by glycerate 2-kinase: LRP31_01580.
  D-Glucono-1,5-lactone => D-Gluconic acid. D-Glucono-1,5-lactone + H2O <=> D-Gluconic acid (R01519, EC 3.1.1.17). Catalysed by gluconolactonase: LRP31_04400.
  D-Ribose <=> D-Ribose 5-phosphate. ATP + D-Ribose <=> ADP + D-Ribose 5-phosphate (R01051, EC 2.7.1.15). Catalysed by ribokinase: LRP31_08840, LRP31_14740, LRP31_15670, rbsK (LRP31_23750), LRP31_28925.
  alpha-D-Ribose 1-phosphate <=> D-Ribose 5-phosphate (R01057, EC 5.4.2.2, 5.4.2.7). Catalysed by phosphoglucomutase: LRP31_28570; phosphopentomutase: LRP31_32500; phosphomannomutase / phosphoglucomutase: LRP31_26980.
  2-Deoxy-D-ribose 1-phosphate <=> 2-Deoxy-D-ribose 5-phosphate (R02749, EC 5.4.2.7). Catalysed by phosphopentomutase: LRP31_32500.
  2-Deoxy-D-ribose 5-phosphate <=> D-Glyceraldehyde 3-phosphate. 2-Deoxy-D-ribose 5-phosphate <=> D-Glyceraldehyde 3-phosphate + Acetaldehyde (R01066, EC 4.1.2.4). Catalysed by deoxyribose-phosphate aldolase: deoC (LRP31_03030).
  Deoxyribose <=> 2-Deoxy-D-ribose 5-phosphate. 2-Deoxy-D-ribose 5-phosphate + ADP <=> Deoxyribose + ATP (R02750, EC 2.7.1.15). Catalysed by ribokinase: LRP31_08840, LRP31_14740, LRP31_15670, rbsK, LRP31_28925.
  D-Glucose => D-Glucono-1,5-lactone. D-Glucose + Ubiquinone <=> D-Glucono-1,5-lactone + Ubiquinol (R06620, EC 1.1.5.2). Catalysed by quinoprotein glucose dehydrogenase: LRP31_17265.
  D-Ribose 1,5-bisphosphate => 5-Phospho-alpha-D-ribose 1-diphosphate. D-Ribose 1,5-bisphosphate + ATP <=> 5-Phospho-alpha-D-ribose 1-diphosphate + ADP (R06836, EC 2.7.4.23). Catalysed by ribose 1,5-bisphosphokinase: phnN (LRP31_02270).

This pathway is Pentose phosphate pathway - Mesorhizobium mediterraneum.
KEGG pathway mmei00030
Class: Metabolism > Carbohydrate metabolism

The pentose phosphate pathway is a process of glucose turnover that produces NADPH as reducing equivalents and pentoses as essential parts of nucleotides. There are two different phases in the pathway. One is irreversible oxidative phase in which glucose-6P is converted to ribulose-5P by oxidative decarboxylation, and NADPH is generated. The other is reversible non-oxidative phase in which phosphorylated sugars are interconverted to generate xylulose-5P, ribulose-5P, and ribose-5P. Phosphoribosyl pyrophosphate (PRPP) formed from ribose-5P is an activated compound used in the biosynthesis of histidine and purine/pyrimidine nucleotides. This pathway map also shows the Entner-Doudoroff pathway where 6-P-gluconate is dehydrated and then cleaved into pyruvate and glyceraldehyde-3P.

Modules complete in this genome:
  Glucuronate degradation, glucuronate => pyruvate + glyceraldehyde-3P (M00061)
  Formaldehyde assimilation, ribulose monophosphate pathway (M00345)
  Pentose phosphate pathway (Pentose phosphate cycle) (M00004)
  PRPP biosynthesis, ribose-5P => PRPP (M00005)
  Pentose phosphate pathway, oxidative phase, glucose-6P => ribulose-5P (M00006)
  Pentose phosphate pathway, non-oxidative phase, fructose-6P => ribose-5P (M00007)
  Entner-Doudoroff pathway, glucose-6P => glyceraldehyde-3P + pyruvate (M00008)
  Pentose phosphate pathway, archaea, fructose-6P => ribose-5P (M00580)
